# Calcium signaling pathway - Hylobates moloch (silvery gibbon)
KEGG pathway hmh04020
Organism: Hylobates moloch (silvery gibbon) (Eukaryotes > Animals > Mammals > Primates)
The steps and any description are KEGG's general ones. This genome's genes are matched to them by orthology.
Class: Environmental Information Processing > Signal transduction

Ca2+ that enters the cell from the outside is a principal source of signal Ca2+. Entry of Ca2+ is driven by the presence of a large electrochemical gradient across the plasma membrane. Cells use this external source of signal Ca2+ by activating various entry channels with widely different properties. The voltage-operated channels (VOCs) are found in excitable cells and generate the rapid Ca2+ fluxes that control fast cellular processes. There are many other Ca2+-entry channels, such as the receptor-operated channels (ROCs), for example the NMDA (N-methyl-D-aspartate) receptors (NMDARs) that respond to glutamate. There also are second-messenger-operated channels (SMOCs) and store-operated channels (SOCs). The other principal source of Ca2+ for signalling is the internal stores that are located primarily in the endoplasmic/sarcoplasmic reticulum (ER/SR), in which inositol-1,4,5-trisphosphate receptors (IP3Rs) or ryanodine receptors (RYRs) regulate the release of Ca2+. The principal activator of these channels is Ca2+ itself and this process of Ca2+-induced Ca2+ release is central to the mechanism of Ca2+ signalling. Various second messengers or modulators also control the release of Ca2+. IP3, which is generated by pathways using different isoforms of phospholipase C (PLCbeta, delta, epsilon, gamma and zeta), regulates the IP3Rs. Cyclic ADP-ribose (cADPR) releases Ca2+ via RYRs. Nicotinic acid adenine dinucleotide phosphate (NAADP) may activate a distinct Ca2+ release mechanism on separate acidic Ca2+ stores. Ca2+ release via the NAADP-sensitive mechanism may also feedback onto either RYRs or IP3Rs. cADPR and NAADP are generated by CD38. This enzyme might be sensitive to the cellular metabolism, as ATP and NADH inhibit it. The influx of Ca2+ from the environment or release from internal stores causes a very rapid and dramatic increase in cytoplasmic calcium concentration, which has been widely exploited for signal transduction. Some proteins, such as troponin C (TnC) involved in muscle contraction, directly bind to and sense Ca2+. However, in other cases Ca2+ is sensed through intermediate calcium sensors such as calmodulin (CALM).

Interactions and regulation (reference wiring, genes placed by orthology):
* Key: -> activation, -| inhibition, => induced expression, =| repressed expression, --- binding, -+- dissociation, ..> indirect effect, -/- lost interaction, ... state change.
* SLC8A1 group (SLC8A1, SLC8A3, 116464198 [SLC8A], 116464199 [SLC8A]) is linked to Sodium cation and Calcium cation (relation type not given)
* Calcium cation is linked to PLCD1/PLCD3/PLCD4 and 116463675 [MCU]/116463690 [MCU] (relation type not given)
* PLCD1/PLCD3/PLCD4 is linked to ITPR1/ITPR2/ITPR3 via D-myo-Inositol 1,4,5-trisphosphate
* PLCD1/PLCD3/PLCD4 is linked to PRKCA/PRKCB/PRKCG via Diacylglycerol
* ITPR1/ITPR2/ITPR3 is linked to Calcium cation (relation type not given)
* PRKCA/PRKCB/PRKCG is linked to Calcium cation (relation type not given)
* CHRM1 group (CHRM1, CHRM3, CHRM5, ADRB1, ADRB2, ADRB3, DRD1, HRH2, HTR4, HTR5A, HTR6, HTR7, ADORA2A, DRD5, 116462877 [HTR5], 116463821 [ADORA2B], 116463827 [ADORA2B]) -> GNAL group (GNAL, 116463273 [GNAS], 116463274 [GNAS], 116463360 [GNAS], 116463361 [GNAS], 116812065 [GNAS])
* GNAL group -> ADCY1 group (ADCY1, ADCY2, ADCY3, ADCY4, ADCY7, ADCY8, ADCY9)
* ADCY1 group is linked to PRKACG/PRKACB/PRKACA via 3',5'-Cyclic AMP
* PRKACG/PRKACB/PRKACA -| PLN (phosphorylation)
* PLN -| ATP2A3/ATP2A1/ATP2A2
* ATP2A3/ATP2A1/ATP2A2 is linked to Calcium cation (relation type not given)
* ATP2B4 group (ATP2B4, ATP2B2, ATP2B1, ATP2B3) is linked to Calcium cation (relation type not given)
* STIM1/STIM2 -> ORAI1/ORAI2/ORAI3
* ORAI1/ORAI2/ORAI3 is linked to Calcium cation (relation type not given)
* SLN group (SLN, MRLN, ARLN, ERLN) -| ATP2A3/ATP2A1/ATP2A2
* The complex of VDAC1 group (VDAC1, VDAC2, VDAC3, 116811837 [VDAC1]) + PPIF + SLC25A31 group (SLC25A31, SLC25A4, SLC25A6, SLC25A5) is linked to Calcium cation (relation type not given)
* TNNC1 is linked to Calcium cation (relation type not given)
* CACNA1C group (CACNA1C, CACNA1D, CACNA1F, CACNA1S) is linked to Calcium cation (relation type not given)
* CACNA1C group -> RYR1/RYR2/RYR3
* RYR1/RYR2/RYR3 is linked to Calcium cation (relation type not given)
* CACNA1A/CACNA1B/CACNA1E is linked to Calcium cation (relation type not given)
* CACNA1G/CACNA1H/CACNA1I is linked to Calcium cation (relation type not given)
* GRIN1 group (GRIN1, GRIN2A, GRIN2B, GRIN2C, GRIN2D, GRIN3A, GRIN3B, P2RX1, P2RX2, P2RX3, P2RX4, P2RX5, P2RX6, P2RX7, 116482010 [CHRNA7]) is linked to Calcium cation (relation type not given)
* HRC --- TRDN
* HRC --- ATP2A3/ATP2A1/ATP2A2
* PHKG1 group (PHKG1, PHKG2, PHKB, PHKA1, PHKA2, 116470570 [PHKG]) --- CALML5 group (CALML5, CALML3, CALM3, CALML4, CALM2, CALM1, CALML6, 116466871 [CALM], 116467516 [CALM])
* CALML5 group -> MYLK4/MYLK2/MYLK; PDE1B/PDE1A/PDE1C; ADCY1/ADCY3/ADCY8
* CALML5 group is linked to Calcium cation (relation type not given)
* CALML5 group --- NOS1/NOS2/NOS3
* PPP3CB group (PPP3CB, PPP3CC, PPP3CA, PPP3R2, PPP3R1) --- CALML5 group
* PPP3CB group -> NFATC1 group (NFATC1, NFATC2, NFATC3, NFATC4); TFEB (dephosphorylation)
* CAMK1G group (CAMK1G, CAMK1, CAMK1D, CAMK2G, CAMK2D, CAMK2A, CAMK2B, CAMK4) --- CALML5 group
* EGF group (EGF, TGFA, PDGFA, PDGFB, PDGFD, FGF1, FGF2, FGF10, FGF17, FGF5, FGF9, FGF4, FGF3, FGF18, FGF20, FGF6, FGF7, FGF22, FGF8, FGF16, FGF19, FGF21, FGF23, VEGFA, VEGFB, VEGFC, VEGFD, NGF, MST1, GDNF, 116463464 [PDGFC_D], 116463488 [PDGFC_D]) -> EGFR group (EGFR, ERBB2, ERBB3, ERBB4, PDGFRA, PDGFRB, FGFR1, FGFR2, FGFR3, FGFR4, FLT1, FLT4, KDR, NTRK1, NTRK2, NTRK3, MET, MST1R, RET)
* EGFR group -> PLCG1/PLCG2
* PLCG1/PLCG2 is linked to ITPR1/ITPR2/ITPR3 via D-myo-Inositol 1,4,5-trisphosphate
* PLCG1/PLCG2 is linked to PRKCA/PRKCB/PRKCG via Diacylglycerol
* F2R group (F2R, BDKRB1, BDKRB2, CHRM1, CHRM2, CHRM3, ADRA1A, ADRA1B, ADRA1D, HRH1, HTR2A, HTR2B, HTR2C, AGTR1, GRPR, CCKAR, CCKBR, CXCR4, EDNRB, NTSR1, TACR1, TACR2, TACR3, AVPR1A, AVPR1B, OXTR, LHCGR, PTGER1, PTGER3, PTGFR, TBXA2R, PTAFR, TRHR, LTB4R2, CYSLTR1, CYSLTR2, GRM5, 116463111 [GRM1], 116463144 [GRM1]) -> GNAQ group (GNAQ, GNA11, GNA14, GNA15)
* GNAQ group -> PLCB4 group (PLCB4, PLCB1, PLCB3, PLCB2)
* PLCB4 group is linked to ITPR1/ITPR2/ITPR3 via D-myo-Inositol 1,4,5-trisphosphate
* PLCB4 group is linked to PRKCA/PRKCB/PRKCG via Diacylglycerol
* PLCE1 is linked to ITPR1/ITPR2/ITPR3 via D-myo-Inositol 1,4,5-trisphosphate
* PLCE1 is linked to PRKCA/PRKCB/PRKCG via Diacylglycerol
* PLCE1 is linked to 3',5'-Cyclic AMP (relation type not given)
* PLCZ1 is linked to ITPR1/ITPR2/ITPR3 via D-myo-Inositol 1,4,5-trisphosphate
* PLCZ1 is linked to PRKCA/PRKCB/PRKCG via Diacylglycerol
* CASQ1/CASQ2 --- the complex of TRDN + ASPH + RYR1/RYR2/RYR3
* PTK2B is linked to Calcium cation (relation type not given)
* CD38 is linked to RYR1/RYR2/RYR3 via Cyclic ADP-ribose
* CD38 is linked to ATP and NADH (relation type not given)
* CD38 is linked to TPCN1/TPCN2 via Nicotinic acid adenine dinucleotide phosphate
* TPCN1/TPCN2 is linked to Calcium cation (relation type not given)
* SPHK2/SPHK1 is linked to Sphingosine 1-phosphate (relation type not given)
* 1-Phosphatidyl-1D-myo-inositol 3,5-bisphosphate is linked to TPCN1/TPCN2 and MCOLN1/MCOLN2/MCOLN3 (relation type not given)
* MCOLN1/MCOLN2/MCOLN3 is linked to Calcium cation (relation type not given)
* ITPKB/ITPKC/ITPKA is linked to Calcium cation (relation type not given)

Genes:
* FGF10 (116456678): fibroblast growth factor 10 [K04358]
* STIM2 (116456680): stromal interaction molecule 2 isoform X1 [K18196]
* FGFR3 (116456707): fibroblast growth factor receptor 3 isoform X5 [K05094; EC 2.7.10.1]
* DRD5 (116456825): D(1B) dopamine receptor [K05840]
* CD38 (116456838): ADP-ribosyl cyclase/cyclic ADP-ribose hydrolase 1 [K01242; EC 3.2.2.6, 2.4.99.20]
* GDNF (116456961): glial cell line-derived neurotrophic factor [K05452]
* CCKAR (116457004): cholecystokinin receptor type A [K04194]
* ADCY2 (116457100): LOW QUALITY PROTEIN: adenylate cyclase type 2 [K08042; EC 4.6.1.1]
* ITPKB (116457220): inositol-trisphosphate 3-kinase B [K00911; EC 2.7.1.127]
* ATP2B4 (116457249): plasma membrane calcium-transporting ATPase 4 isoform X1 [K05850; EC 7.2.2.10]
* PLCE1 (116457306): 1-phosphatidylinositol 4,5-bisphosphate phosphodiesterase epsilon-1 isoform X2 [K05860; EC 3.1.4.11]
* CACNA1S (116457338): voltage-dependent L-type calcium channel subunit alpha-1S [K04857]
* CAMK1G (116457404): calcium/calmodulin-dependent protein kinase type 1G [K08794; EC 2.7.11.17]
* AVPR1B (116457812): vasopressin V1b receptor [K04227]
* CACNA1E (116457963): voltage-dependent R-type calcium channel subunit alpha-1E [K04852]
* CHRM3 (116458043): muscarinic acetylcholine receptor M3 [K04131]
* RYR2 (116458053): ryanodine receptor 2 isoform X6 [K04962]
* MRLN (116458307): myoregulin [K22643]
* PRKACG (116458418): LOW QUALITY PROTEIN: cAMP-dependent protein kinase catalytic subunit gamma [K04345; EC 2.7.11.11]
* P2RX1 (116458508): P2X purinoceptor 1 [K05215]
* ATP2A3 (116458509): sarcoplasmic/endoplasmic reticulum calcium ATPase 3 isoform X1 [K05853; EC 7.2.2.10]
* CACNA1I (116458615): voltage-dependent T-type calcium channel subunit alpha-1I isoform X1 [K04856]
* PDGFB (116458711): platelet-derived growth factor subunit B [K17386]
* TACR2 (116458860): substance-K receptor [K04223]
* P2RX5 (116458866): P2X purinoceptor 5 isoform X1 [K05219]
* P2RX6 (116458912): P2X purinoceptor 6 isoform X7 [K05221]
* ADORA2A (116459149): LOW QUALITY PROTEIN: adenosine receptor A2a [K04266]
* PPP3CB (116459475): serine/threonine-protein phosphatase 2B catalytic subunit beta isoform isoform X1 [K04348; EC 3.1.3.16]
* ITPR3 (116459671): inositol 1,4,5-trisphosphate receptor type 3 isoform X1 [K04960]
* CAMK2G (116459675): calcium/calmodulin-dependent protein kinase type II subunit gamma isoform X1 [K04515; EC 2.7.11.17]
* TFEB (116459730): transcription factor EB [K15590]
* VEGFA (116459737): vascular endothelial growth factor A, long form isoform X1 [K05448]
* MYLK4 (116459824): myosin light chain kinase family member 4 isoform X1 [K00907; EC 2.7.11.18]
* VDAC2 (116459956): voltage-dependent anion-selective channel protein 2 [K15040]
* PPIF (116460298): peptidyl-prolyl cis-trans isomerase F, mitochondrial [K09565; EC 5.2.1.8]
* MYLK2 (116460949): myosin light chain kinase 2, skeletal/cardiac muscle [K00907; EC 2.7.11.18]
* PLCG1 (116461010): 1-phosphatidylinositol 4,5-bisphosphate phosphodiesterase gamma-1 isoform X1 [K01116; EC 3.1.4.11]
* NFATC2 (116461045): nuclear factor of activated T-cells, cytoplasmic 2 isoform X1 [K17332]
* PLCB4 (116461202): 1-phosphatidylinositol 4,5-bisphosphate phosphodiesterase beta-4 isoform X1 [K05858; EC 3.1.4.11]
* NTSR1 (116461239): neurotensin receptor type 1 [K04211]
* ADRA1D (116461249): alpha-1D adrenergic receptor [K04137]
* RET (116461332): proto-oncogene tyrosine-protein kinase receptor Ret isoform X1 [K05126; EC 2.7.10.1]
* PLCB1 (116461370): 1-phosphatidylinositol 4,5-bisphosphate phosphodiesterase beta-1 isoform X2 [K05858; EC 3.1.4.11]
* ADRA1A (116461702): alpha-1A adrenergic receptor [K04135]
* ADRB3 (116461788): beta-3 adrenergic receptor [K04143]
* VDAC3 (116461833): voltage-dependent anion-selective channel protein 3 isoform X1 [K15041]
* PPP3CC (116461844): serine/threonine-protein phosphatase 2B catalytic subunit gamma isoform isoform X1 [K04348; EC 3.1.3.16]
* FGF17 (116461936): fibroblast growth factor 17 isoform X1 [K04358]
* PTK2B (116461989): protein-tyrosine kinase 2-beta isoform X1 [K05871; EC 2.7.10.2]
* FGFR1 (116462129): fibroblast growth factor receptor 1 isoform X1 [K04362; EC 2.7.10.1]
* ADCY9 (116462297): adenylate cyclase type 9 isoform X2 [K08049; EC 4.6.1.1]
* CACNA1H (116462356): voltage-dependent T-type calcium channel subunit alpha-1H isoform X1 [K04855]
* GRIN2A (116462359): glutamate receptor ionotropic, NMDA 2A isoform X1 [K05209]
* 116462877: 5-hydroxytryptamine receptor 5 [K04161]
* CXCR4 (116462920): C-X-C chemokine receptor type 4 isoform X1 [K04189]
* PDGFA (116462932): platelet-derived growth factor subunit A isoform X1 [K04359]
* CAMK2D (116463099): calcium/calmodulin-dependent protein kinase type II subunit delta isoform X2 [K04515; EC 2.7.11.17]
* 116463111: metabotropic glutamate receptor 1-like isoform X1 [K04603]
* 116463144: metabotropic glutamate receptor 1 isoform X1 [K04603]
* 116463273: guanine nucleotide-binding protein G(s) subunit alpha isoforms XLas isoform X1 [K04632]
* 116463274: neuroendocrine secretory protein 55 [K04632]
* 116463360: guanine nucleotide-binding protein G(s) subunit alpha isoforms XLas isoform X1 [K04632]
* 116463361: neuroendocrine secretory protein 55 [K04632]
* ARLN (116463423): uncharacterized protein C4orf3 homolog [K26467]
* 116463464: platelet derived growth factor C/D [K05450]
* 116463488: platelet derived growth factor C/D [K05450]
* FGF2 (116463600): fibroblast growth factor 2 [K18497]
* 116463675: calcium uniporter protein, mitochondrial [K20858]
* 116463690: calcium uniporter protein, mitochondrial [K20858]
* 116463821: adenosine receptor A2b [K04267]
* 116463827: adenosine receptor A2b [K04267]
* SLC25A31 (116463829): ADP/ATP translocase 4 [K05863]
* PHKG1 (116464064): phosphorylase b kinase gamma catalytic chain, skeletal muscle/heart isoform isoform X1 [K00871; EC 2.7.11.19]
* 116464198: sodium/calcium exchanger 2 isoform X1 [K05849]
* 116464199: sodium/calcium exchanger 2 isoform X1 [K05849]
* VEGFC (116466046): vascular endothelial growth factor C isoform X1 [K05449]
* SLC25A4 (116466073): ADP/ATP translocase 1 [K05863]
* FGF5 (116466374): fibroblast growth factor 5 isoform X1 [K04358]
* ITPR1 (116466681): inositol 1,4,5-trisphosphate receptor type 1 isoform X1 [K04958]
* OXTR (116466695): oxytocin receptor [K04229]
* CAMK1 (116466718): calcium/calmodulin-dependent protein kinase type 1 isoform X1 [K08794; EC 2.7.11.17]
* ATP2B2 (116466736): plasma membrane calcium-transporting ATPase 2 isoform X1 [K05850; EC 7.2.2.10]
* HRH1 (116466741): histamine H1 receptor [K04149]
* MYLK (116466848): myosin light chain kinase, smooth muscle isoform X3 [K00907; EC 2.7.11.18]
* 116466871: calmodulin-1-like [K02183]
* FLT1 (116467120): vascular endothelial growth factor receptor 1 isoform X1 [K05096; EC 2.7.10.1]
* FGF9 (116467157): fibroblast growth factor 9 [K04358]
* HTR2A (116467252): 5-hydroxytryptamine receptor 2A isoform X2 [K04157]
* CYSLTR2 (116467268): cysteinyl leukotriene receptor 2 isoform X2 [K04323]
* PDGFRA (116467343): platelet-derived growth factor receptor alpha [K04363; EC 2.7.10.1]
* EDNRB (116467366): endothelin receptor type B [K04198]
* 116467516: uncharacterized protein LOC116467516 [K02183]
* KDR (116467558): vascular endothelial growth factor receptor 2 [K05098; EC 2.7.10.1]
* NTRK1 (116467918): high affinity nerve growth factor receptor [K03176; EC 2.7.10.1]
* FGF19 (116468256): fibroblast growth factor 19 [K22603]
* FGF4 (116468258): fibroblast growth factor 4 [K04358]
* FGF3 (116468259): fibroblast growth factor 3 [K04358]
* NGF (116468350): beta-nerve growth factor [K02582]
* NFATC1 (116468452): nuclear factor of activated T-cells, cytoplasmic 1 isoform X1 [K04446]
* GNAL (116468756): guanine nucleotide-binding protein G(olf) subunit alpha isoform X1 [K04633]
* P2RX3 (116468794): P2X purinoceptor 3 isoform X3 [K05217]
* CHRM1 (116468912): muscarinic acetylcholine receptor M1 [K04129]
* PLCB3 (116468938): 1-phosphatidylinositol 4,5-bisphosphate phosphodiesterase beta-3 [K05858; EC 3.1.4.11]
* VEGFB (116468948): vascular endothelial growth factor B isoform X1 [K16858]
* TPCN2 (116469112): two pore channel protein 2 isoform X1 [K14077]
* CASQ1 (116469213): calsequestrin-1 [K23468]
* CASQ2 (116469561): calsequestrin-2 [K23445]
* MCOLN3 (116469831): mucolipin-3 isoform X1 [K04994]
* MCOLN2 (116469832): mucolipin-2 isoform X1 [K04993]
* PRKACB (116469844): cAMP-dependent protein kinase catalytic subunit beta isoform X1 [K04345; EC 2.7.11.11]
* PTGFR (116469851): prostaglandin F2-alpha receptor isoform X1 [K04262]
* PTGER3 (116469897): prostaglandin E2 receptor EP3 subtype isoform X1 [K04260]
* ATP2A1 (116470186): sarcoplasmic/endoplasmic reticulum calcium ATPase 1 isoform X2 [K05853; EC 7.2.2.10]
* PHKG2 (116470224): phosphorylase b kinase gamma catalytic chain, liver/testis isoform [K00871; EC 2.7.11.19]
* 116470570: uncharacterized protein LOC116470570 [K00871; EC 2.7.11.19]
* PLCG2 (116470775): 1-phosphatidylinositol 4,5-bisphosphate phosphodiesterase gamma-2 isoform X1 [K05859; EC 3.1.4.11]
* CAMK4 (116470946): calcium/calmodulin-dependent protein kinase type IV [K05869; EC 2.7.11.17]
* F2R (116471090): proteinase-activated receptor 1 [K03914]
* PRKCB (116471147): protein kinase C beta type isoform X1 [K19662; EC 2.7.11.13]
* ORAI3 (116471177): protein orai-3 [K16058]
* PHKB (116471214): phosphorylase b kinase regulatory subunit beta isoform X1 [K07190]
* ADCY7 (116471246): adenylate cyclase type 7 isoform X1 [K08047; EC 4.6.1.1]
* NFATC3 (116471414): nuclear factor of activated T-cells, cytoplasmic 3 isoform X2 [K17333]
* PLN (116471452): cardiac phospholamban isoform X4 [K05852]
* VDAC1 (116471501): voltage-dependent anion-selective channel protein 1 [K05862]
* TRDN (116471633): triadin isoform X1 [K23449]
* FGF1 (116471654): LOW QUALITY PROTEIN: fibroblast growth factor 1 [K18496]
* HTR4 (116471690): 5-hydroxytryptamine receptor 4 isoform X1 [K04160]
* ADRB2 (116471691): beta-2 adrenergic receptor [K04142]
* PDGFRB (116471711): platelet-derived growth factor receptor beta [K05089; EC 2.7.10.1]
* CAMK2A (116471714): calcium/calmodulin-dependent protein kinase type II subunit alpha isoform X1 [K04515; EC 2.7.11.17]
* ADRA1B (116471787): alpha-1B adrenergic receptor isoform X2 [K04136]
* FGF18 (116471846): fibroblast growth factor 18 isoform X1 [K04358]
* DRD1 (116471873): D(1A) dopamine receptor [K04144]
* HRH2 (116471875): histamine H2 receptor isoform X2 [K04150]
* FGFR4 (116471901): fibroblast growth factor receptor 4 [K05095; EC 2.7.10.1]
* FLT4 (116471959): vascular endothelial growth factor receptor 3 isoform X1 [K05097; EC 2.7.10.1]
* FGF23 (116472213): fibroblast growth factor 23 [K22428]
* PLCZ1 (116472238): 1-phosphatidylinositol 4,5-bisphosphate phosphodiesterase zeta-1 isoform X1 [K05861; EC 3.1.4.11]
* FGF20 (116472375): fibroblast growth factor 20 [K04358]
* CACNA1C (116472525): voltage-dependent L-type calcium channel subunit alpha-1C isoform X1 [K04850]
* FGF6 (116472553): fibroblast growth factor 6 [K04358]
* GRIN2B (116472713): glutamate receptor ionotropic, NMDA 2B [K05210]
* ITPR2 (116472793): inositol 1,4,5-trisphosphate receptor type 2 [K04959]
* CAMK1D (116473215): calcium/calmodulin-dependent protein kinase type 1D isoform X2 [K08794; EC 2.7.11.17]
* CACNA1D (116473372): voltage-dependent L-type calcium channel subunit alpha-1D isoform X9 [K04851]
* TNNC1 (116473397): troponin C, slow skeletal and cardiac muscles [K05865]
* MST1R (116473450): macrophage-stimulating protein receptor isoform X1 [K05100; EC 2.7.10.1]
* MST1 (116473462): hepatocyte growth factor-like protein isoform X1 [K23441]
* PLCD1 (116473664): 1-phosphatidylinositol 4,5-bisphosphate phosphodiesterase delta-1 isoform X1 [K05857; EC 3.1.4.11]
* CACNA1G (116474359): voltage-dependent T-type calcium channel subunit alpha-1G isoform X5 [K04854]
* CALML5 (116474613): calmodulin-like protein 5 [K02183]
* CALML3 (116474621): calmodulin-like protein 3 [K02183]
* NOS2 (116474634): nitric oxide synthase, inducible [K13241; EC 1.14.13.39]
* ERBB2 (116474757): receptor tyrosine-protein kinase erbB-2 isoform X1 [K05083; EC 2.7.10.1]
* PLCD3 (116474968): 1-phosphatidylinositol 4,5-bisphosphate phosphodiesterase delta-3 isoform X1 [K05857; EC 3.1.4.11]
* GNA14 (116475175): guanine nucleotide-binding protein subunit alpha-14 [K04636]
* GNAQ (116475178): guanine nucleotide-binding protein G(q) subunit alpha [K04634]
* NTRK2 (116475199): BDNF/NT-3 growth factors receptor isoform X2 [K04360; EC 2.7.10.1]
* GRIN3A (116475347): glutamate receptor ionotropic, NMDA 3A [K05213]
* PPP3R2 (116475348): calcineurin subunit B type 2 [K06268]
* GRIN1 (116475911): glutamate receptor ionotropic, NMDA 1 isoform X2 [K05208]
* CACNA1B (116475947): voltage-dependent N-type calcium channel subunit alpha-1B isoform X1 [K04849]
* CCKBR (116476592): gastrin/cholecystokinin type B receptor isoform X1 [K04195]
* STIM1 (116476612): stromal interaction molecule 1 isoform X1 [K16059]
* GRM5 (116476794): metabotropic glutamate receptor 5 isoform X1 [K04604]
* PDGFD (116476871): platelet-derived growth factor D isoform X1 [K05450]
* SLN (116477427): sarcolipin [K22642]
* P2RX2 (116477658): P2X purinoceptor 2 isoform X1 [K05216]
* ORAI1 (116477786): calcium release-activated calcium channel protein 1 [K16056]
* P2RX7 (116477795): P2X purinoceptor 7 [K05220]
* P2RX4 (116477796): P2X purinoceptor 4 [K05218]
* NOS1 (116477857): nitric oxide synthase 1 isoform X2 [K13240; EC 1.14.13.39]
* TPCN1 (116477879): two pore channel protein 1 isoform X3 [K16896]
* ATP2A2 (116477947): sarcoplasmic/endoplasmic reticulum calcium ATPase 2 [K05853; EC 7.2.2.10]
* HRC (116478190): sarcoplasmic reticulum histidine-rich calcium-binding protein [K23450]
* SPHK2 (116478244): sphingosine kinase 2 isoform X2 [K04718; EC 2.7.1.91]
* GRIN2D (116478253): glutamate receptor ionotropic, NMDA 2D [K05212]
* CALM3 (116478308): calmodulin-3 [K02183]
* MCOLN1 (116478352): mucolipin-1 [K04992]
* CACNA1A (116478572): voltage-dependent P/Q-type calcium channel subunit alpha-1A isoform X2 [K04344]
* PRKACA (116478588): cAMP-dependent protein kinase catalytic subunit alpha isoform X1 [K04345; EC 2.7.11.11]
* PTGER1 (116478596): prostaglandin E2 receptor EP1 subtype [K04258]
* HTR7 (116478714): 5-hydroxytryptamine receptor 7 isoform X2 [K04163]
* ATP2B1 (116479072): plasma membrane calcium-transporting ATPase 1 isoform X1 [K05850; EC 7.2.2.10]
* PRKCG (116479165): protein kinase C gamma type [K19663; EC 2.7.11.13]
* EGF (116479721): pro-epidermal growth factor isoform X1 [K04357]
* FGF21 (116479726): fibroblast growth factor 21 [K22429]
* RYR1 (116480045): ryanodine receptor 1 [K04961]
* AVPR1A (116480173): vasopressin V1a receptor [K04226]
* AGTR1 (116480239): type-1 angiotensin II receptor [K04166]
* ADCY3 (116480405): adenylate cyclase type 3 isoform X1 [K08043; EC 4.6.1.1]
* ITPKC (116480667): inositol-trisphosphate 3-kinase C [K00911; EC 2.7.1.127]
* ERBB3 (116480929): receptor tyrosine-protein kinase erbB-3 [K05084; EC 2.7.10.1]
* PDE1B (116480961): dual specificity calcium/calmodulin-dependent 3',5'-cyclic nucleotide phosphodiesterase 1B isoform X1 [K13755; EC 3.1.4.17]
* ITPKA (116481518): inositol-trisphosphate 3-kinase A [K00911; EC 2.7.1.127]
* TACR3 (116481815): neuromedin-K receptor [K04224]
* PLCB2 (116481969): 1-phosphatidylinositol 4,5-bisphosphate phosphodiesterase beta-2 isoform X6 [K05858; EC 3.1.4.11]
* 116482010: nicotinic acetylcholine receptor alpha-7 [K04809]
* NTRK3 (116482214): NT-3 growth factor receptor isoform X3 [K05101; EC 2.7.10.1]
* CALML4 (116482339): calmodulin-like protein 4 isoform X1 [K02183]
* FGFR2 (116482607): fibroblast growth factor receptor 2 isoform X1 [K05093; EC 2.7.10.1]
* CHRM5 (116482614): muscarinic acetylcholine receptor M5 [K04133]
* RYR3 (116482617): ryanodine receptor 3 [K04963]
* FGF7 (116482647): fibroblast growth factor 7 [K04358]
* LHCGR (116482892): lutropin-choriogonadotropic hormone receptor [K04248]
* GRIN3B (116482899): glutamate receptor ionotropic, NMDA 3B [K05214]
* SPHK1 (116483058): sphingosine kinase 1 [K04718; EC 2.7.1.91]
* GNA15 (116483095): guanine nucleotide-binding protein subunit alpha-15 [K04637]
* GNA11 (116483096): guanine nucleotide-binding protein subunit alpha-11 [K04635]
* CALM2 (116483146): calmodulin-2 isoform X1 [K02183]
* ADRB1 (116483376): beta-1 adrenergic receptor [K04141]
* SLC8A1 (116483403): sodium/calcium exchanger 1 [K05849]
* TACR1 (116483405): substance-P receptor [K04222]
* GRIN2C (116483464): glutamate receptor ionotropic, NMDA 2C isoform X2 [K05211]
* TGFA (116483502): protransforming growth factor alpha [K08774]
* PPP3R1 (116483520): calcineurin subunit B type 1 isoform X2 [K06268]
* TBXA2R (116483574): thromboxane A2 receptor isoform X2 [K04264]
* PPP3CA (116483814): protein phosphatase 3 catalytic subunit alpha isoform X1 [K04348; EC 3.1.3.16]
* FGF22 (116483940): fibroblast growth factor 22 isoform X2 [K04358]
* PRKCA (116483969): protein kinase C alpha type [K02677; EC 2.7.11.13]
* ERLN (116484060): small integral membrane protein 6 isoform X1 [K26468]
* NFATC4 (116484619): nuclear factor of activated T-cells, cytoplasmic 4 isoform X2 [K17334]
* FGF8 (116484687): fibroblast growth factor 8 isoform X1 [K04358]
* SLC8A3 (116484728): sodium/calcium exchanger 3 isoform X1 [K05849]
* LTB4R2 (116484977): leukotriene B4 receptor 2 [K04297]
* ADCY4 (116484980): adenylate cyclase type 4 isoform X1 [K08044; EC 4.6.1.1]
* BDKRB2 (116485029): B2 bradykinin receptor [K03916]
* BDKRB1 (116485030): B1 bradykinin receptor [K03915]
* CALM1 (116485193): calmodulin-1 isoform X2 [K02183]
* HTR5A (116809351): 5-hydroxytryptamine receptor 5A [K04161]
* HTR2B (116810092): 5-hydroxytryptamine receptor 2B [K04157]
* PLCD4 (116810290): 1-phosphatidylinositol 4,5-bisphosphate phosphodiesterase delta-4 isoform X1 [K05857; EC 3.1.4.11]
* ERBB4 (116810355): receptor tyrosine-protein kinase erbB-4 isoform X5 [K05085; EC 2.7.10.1]
* PDE1A (116810579): dual specificity calcium/calmodulin-dependent 3',5'-cyclic nucleotide phosphodiesterase 1A isoform X3 [K13755; EC 3.1.4.17]
* ORAI2 (116810981): protein orai-2 [K16057]
* PHKA1 (116811101): phosphorylase b kinase regulatory subunit alpha, skeletal muscle isoform [K07190]
* FGF16 (116811338): fibroblast growth factor 16 [K04358]
* SLC25A6 (116811486): ADP/ATP translocase 3 [K05863]
* VEGFD (116811530): vascular endothelial growth factor D [K05449]
* GRPR (116811539): gastrin-releasing peptide receptor [K04169]
* CACNA1F (116811686): voltage-dependent L-type calcium channel subunit alpha-1F isoform X1 [K04853]
* CYSLTR1 (116811827): cysteinyl leukotriene receptor 1 [K04322]
* 116811837: voltage-dependent anion channel protein 1 [K05862]
* HTR2C (116811969): 5-hydroxytryptamine receptor 2C isoform X1 [K04157]
* SLC25A5 (116811994): ADP/ATP translocase 2 [K05863]
* 116812065: guanine nucleotide-binding protein G(s) subunit alpha [K04632]
* ATP2B3 (116812192): plasma membrane calcium-transporting ATPase 3 isoform X1 [K05850; EC 7.2.2.10]
* PHKA2 (116812280): phosphorylase b kinase regulatory subunit alpha, liver isoform [K07190]
* EGFR (116812436): epidermal growth factor receptor [K04361; EC 2.7.10.1]
* ADCY1 (116812469): adenylate cyclase type 1 [K08041; EC 4.6.1.1]
* CAMK2B (116812488): calcium/calmodulin-dependent protein kinase type II subunit beta isoform X1 [K04515; EC 2.7.11.17]
* PDE1C (116812584): dual specificity calcium/calmodulin-dependent 3',5'-cyclic nucleotide phosphodiesterase 1C isoform X5 [K13755; EC 3.1.4.17]
* TRHR (116812692): thyrotropin-releasing hormone receptor [K04282]
* HTR6 (116813019): 5-hydroxytryptamine receptor 6 [K04162]
* PTAFR (116813162): platelet-activating factor receptor [K04279]
* ASPH (116813254): aspartyl/asparaginyl beta-hydroxylase isoform X1 [K00476; EC 1.14.11.16]
* ADCY8 (116813595): adenylate cyclase type 8 isoform X1 [K08048; EC 4.6.1.1]
* CALML6 (116813883): calmodulin-like protein 6 [K02183]
* MET (116814273): hepatocyte growth factor receptor [K05099; EC 2.7.10.1]
* CHRM2 (116814401): muscarinic acetylcholine receptor M2 [K04130]
* NOS3 (116814534): nitric oxide synthase 3 isoform X1 [K13242; EC 1.14.13.39]

Compounds on the reference map, across all species:
ATP; NADH; Calcium cation; Diacylglycerol; 3',5'-Cyclic AMP; D-myo-Inositol 1,4,5-trisphosphate; Sodium cation; Sphingosine 1-phosphate; 1-Phosphatidyl-1D-myo-inositol 3,5-bisphosphate; Cyclic ADP-ribose; Nicotinic acid adenine dinucleotide phosphate

Related pathways:
* MAPK signaling pathway; Phosphatidylinositol signaling system; Apoptosis; Long-term potentiation; Long-term depression
